Cornified envelope formation - Streptomyces malaysiensis HNM0141
KEGG pathway ssoi04382
Organism: Streptomyces malaysiensis HNM0141 (Prokaryotes > Bacteria > Actinomycetota > Streptomyces)
Genes are placed on KEGG's reference pathway by orthology. The organism may not use every step.
Class: Organismal Systems > Development and regeneration

[Genes]
  I1A49_26125: glucosylceramidase [K01201; EC 3.2.1.45]
  I1A49_19695: aromatic amino acid lyase [K01745; EC 4.3.1.3]
  hutH (I1A49_19925): histidine ammonia-lyase [K01745; EC 4.3.1.3]
